LPS lipid A biosynthesis in Streptomyces xiamenensis

Class: Bacterial outer membrane biogenesis. Proteins placed by automatic annotation (unreviewed entries).

Member: UDP-N-acetylglucosamine diphosphorylase (EC 2.7.7.23); glucosamine-1-phosphate N-acetyltransferase (EC 2.3.1.157). Genes: glmU (SXIM_19110, A0A0F7FSK5)
  N-acetyl-alpha-D-glucosamine 1-phosphate + UTP + H(+) = UDP-N-acetyl-alpha-D-glucosamine + diphosphate [RHEA:13509]
  alpha-D-glucosamine 1-phosphate + acetyl-CoA = N-acetyl-alpha-D-glucosamine 1-phosphate + CoA + H(+) [RHEA:13725]
